131111.13 (emmamglass/Bacterial_Pathogens_GENRE_Database): D-Glutamine and D-glutamate metabolism
Organism: Schaalia turicensis
3 reactions and 4 genes.
The model file names no subsystems; reactions are grouped by the subsystem or pathway that their identifiers have in BiGG, VMH, KEGG or MetaCyc, so a group may be only a fragment of its pathway.
The model names genes by KEGG entries, such as soo:FBF35_07090. These are probably homologs, not this organism's own genes.

1. Glutamate Racemase (rxn00193_c), EC 5.1.1.3
   L-Glutamate <-> D-Glutamate  (cytosol)
   Genes: soo:FBF35_07090

2. UDP-N-acetylmuramoyl-L-alanine:D-glutamate ligase(ADP-forming) (rxn02008_c), EC 6.3.2.9
   UDP-N-acetylmuramoyl-L-alanine + ATP + D-Glutamate -> UDP-N-acetylmuramoyl-L-alanyl-D-glutamate + ADP + Phosphate + H+  (cytosol)
   Genes: soo:FBF35_06550

3. UDP-N-acetylmuramate:L-alanine ligase (ADP-forming) (rxn02286_c), EC 6.3.2.8
   UDP-MurNAc + ATP + L-Alanine -> UDP-N-acetylmuramoyl-L-alanine + ADP + Phosphate + H+  (cytosol)
   Genes: soo:FBF35_06535 or ndk:I601_2734